Heme O biosynthesis in Paraburkholderia ribeironis

Class: Porphyrin-containing compound metabolism. Proteins placed by automatic annotation (unreviewed entries).

Sub-pathway: heme O from protoheme
Step 1 of 1: heme o synthase (EC 2.5.1.141). Genes: ctaB (BN2475_100057, A0A1N7RPD4)
  heme b + (2E,6E)-farnesyl diphosphate + H2O = Fe(II)-heme o + diphosphate [RHEA:28070]
